Organism: Neoroseomonas marina. Proteins placed by automatic annotation (unreviewed entries).

Sub-pathway: sulfite from sulfate
Step 1 of 3: sulfate adenylyltransferase (EC 2.7.7.4). Genes: cysD (GWK16_23700, A0A848ELN1)
  sulfate + ATP + H(+) = adenosine 5'-phosphosulfate + diphosphate [RHEA:18133]
Step 1 of 3: sulfate adenylyltransferase (EC 2.7.7.4); adenylyl-sulfate kinase (EC 2.7.1.25). Genes: cysN (GWK16_23705, A0A848EHY5)
  sulfate + ATP + H(+) = adenosine 5'-phosphosulfate + diphosphate [RHEA:18133]
  adenosine 5'-phosphosulfate + ATP = 3'-phosphoadenylyl sulfate + ADP + H(+) [RHEA:24152]

Pathway: hydrogen sulfide biosynthesis (sulfur metabolism) in Neoroseomonas marina.
